Lysine biosynthesis in Gardnerella swidsinskii
Subsystem of 2792979.8 (emmamglass/bacterialvaginosis_interactions), a genome-scale metabolic model of Gardnerella swidsinskii. It holds 4 reactions and 8 genes.
The model file names no subsystems; reactions are grouped by the subsystem or pathway that their identifiers have in BiGG, VMH, KEGG or MetaCyc, so a group may be only a fragment of its pathway.
Identifiers like ppy:PPE_03297 are KEGG genes, often of other species, which seem to stand in for this genome's matching genes.

1. Acetyl-L,L-diaminopimelate aminotransferase, EC 2.6.1.-
   N-acetyl-LL-2,6-diaminopimelate + 2-Oxoglutarate <-> L-2-Acetamido-6-oxopimelate + L-Glutamate  (cytosol)
   Genes: ppy:PPE_03297

2. Udp-N-Acetylmuramoyl-L-Alanyl-D-Glutamate:(L)-Meso-2,6-Diaminoheptanedioate Gamma-Ligase (Adp-Forming), EC 6.3.2.13
   meso-2,6-Diaminopimelate + UDP-N-acetylmuramoyl-L-alanyl-D-glutamate + ATP -> UDP-N-acetylmuramoyl-L-alanyl-D-gamma-glutamyl-meso-2-6-diaminopimelate + ADP + Phosphate + H+  (cytosol)
   Genes: smur:BWP33_05770 or blo:BL1356 or sclf:BB341_21610 or mfi:DSM1535_2423

3. UDP-N-acetylmuramoyl-L-alanyl-D-glutamyl-meso-2,6-diaminopimeloyl-D-alanyl-D-alanine synthetase, EC 6.3.2.10, 6.3.2.15
   Ala-Ala + ATP + UDP-N-acetylmuramoyl-L-alanyl-D-gamma-glutamyl-meso-2-6-diaminopimelate <-> ADP + Phosphate + H+ + UDP-N-acetylmuramoyl-L-alanyl-D-glutamyl-6-carboxy-L-lysyl-D-alanyl- D-alanine  (cytosol)
   Genes: slac:SKTS_14590 or gva:HMPREF0424_1105

4. N-Succinyl-LL-2,6-diaminoheptanedioate amidohydrolase, EC 3.5.1.18
   N-Succinyl-L-2,6-diaminopimelate + H2O <-> LL-2,6-Diaminopimelate + Succinate  (cytosol)
   Genes: smn:SMA_1759

Genes: ppy:PPE_03297, smur:BWP33_05770, blo:BL1356, sclf:BB341_21610, mfi:DSM1535_2423, smn:SMA_1759, slac:SKTS_14590, gva:HMPREF0424_1105